KDO(2)-lipid A biosynthesis in Acinetobacter baumannii

Class: Glycolipid biosynthesis. Proteins placed by automatic annotation (unreviewed entries).

Sub-pathway: KDO(2)-lipid A from CMP-3-deoxy-D-manno-octulosonate and lipid IV(A)
Step 3 of 4: Kdo2-lipid IVA acyltransferase (EC 2.3.1.241). Genes: lpxL (ABUW_2630, A0A0D5YKD2), lpxL (ABUW_3447, A0A0D5YMN0)
  an alpha-Kdo-(2->4)-alpha-Kdo-(2->6)-lipid IVA + a fatty acyl-[ACP] = an alpha-Kdo-(2->4)-alpha-Kdo-(2->6)-(acyl)-lipid IVA + holo-[ACP] [RHEA:69396]

Not placed at a step:
Other members. Genes: acpP (A7M90_13800, V5VGC7), acpP (ABUW_3107, A0A0D5YLI7)
